Glyoxylate cycle in Polynucleobacter kasalickyi

Class: Carbohydrate metabolism. Proteins placed by automatic annotation (unreviewed entries).

Sub-pathway: (S)-malate from isocitrate
Step 2 of 2: malate synthase (EC 2.3.3.9). Genes: SAMN06296008_11366 (A0A1W2BIN9)
  glyoxylate + acetyl-CoA + H2O = (S)-malate + CoA + H(+) [RHEA:18181]
